# Pyruvate metabolism - Dorea longicatena
KEGG pathway dlo00620
Organism: Dorea longicatena (Prokaryotes > Bacteria > Clostridia > Dorea)
Genes are placed on KEGG's reference pathway by orthology. The organism may not use every step.
Class: Metabolism > Carbohydrate metabolism

[Pyruvate oxidation, pyruvate => acetyl-CoA (module M00307, complete in this genome)]
1) Pyruvate + Thiamin diphosphate => 2-(alpha-Hydroxyethyl)thiamine diphosphate. Reaction R00014. No gene is listed for this step.
2) 2-(alpha-Hydroxyethyl)thiamine diphosphate + Enzyme N6-(lipoyl)lysine => [Dihydrolipoyllysine-residue acetyltransferase] S-acetyldihydrolipoyllysine + Thiamin diphosphate. Reaction R03270. No gene is listed for this step.
3) [Dihydrolipoyllysine-residue acetyltransferase] S-acetyldihydrolipoyllysine <=> Acetyl-CoA + Enzyme N6-(dihydrolipoyl)lysine. Reaction R02569. No gene is listed for this step.
  Alternative to steps 1-3: Pyruvate => Acetyl-CoA. Pyruvate + CoA + NAD+ <=> Acetyl-CoA + CO2 + NADH + H+ (R00209, EC 1.2.1.104). Catalysed by dihydrolipoyl dehydrogenase: lpdA (K5I24_16745). Alternatively: 2 Reduced ferredoxin + Acetyl-CoA + CO2 + 2 H+ <=> 2 Oxidized ferredoxin + Pyruvate + CoA (R01196, EC 1.2.7.1). Catalysed by pyruvate-ferredoxin/flavodoxin oxidoreductase: nifJ (K5I24_05175). Alternatively: Pyruvate + CoA + Oxidized flavodoxin <=> Acetyl-CoA + CO2 + Reduced flavodoxin (R10866, EC 1.2.8.1). Catalysed by pyruvate-ferredoxin/flavodoxin oxidoreductase: nifJ.
4) Enzyme N6-(dihydrolipoyl)lysine <=> Enzyme N6-(lipoyl)lysine. Enzyme N6-(dihydrolipoyl)lysine + NAD+ <=> Enzyme N6-(lipoyl)lysine + NADH + H+ (R07618, EC 1.8.1.4). Catalysed by dihydrolipoyl dehydrogenase: lpdA.

[Phosphate acetyltransferase-acetate kinase pathway, acetyl-CoA => acetate (module M00579, complete in this genome)]
1) Acetyl-CoA <=> Acetyl phosphate. Acetyl-CoA + Orthophosphate <=> CoA + Acetyl phosphate (R00230, EC 2.3.1.8). Catalysed by phosphate acetyltransferase: pta (K5I24_02030).
2) Acetyl phosphate <=> Acetate. ATP + Acetate <=> ADP + Acetyl phosphate (R00315, EC 2.7.2.1). Catalysed by acetate kinase: K5I24_02025.

[Further reactions]
  Pyruvate <=> Phosphoenolpyruvate. ATP + Pyruvate + Orthophosphate <=> AMP + Phosphoenolpyruvate + Diphosphate (R00206, EC 2.7.9.1). Catalysed by pyruvate, orthophosphate dikinase: ppdK (K5I24_05075).
  Phosphoenolpyruvate => Pyruvate. ATP + Pyruvate <=> ADP + Phosphoenolpyruvate (R00200, EC 2.7.1.40). Catalysed by pyruvate kinase: pyk (K5I24_02095).
  Acetyl phosphate => Acetate. Acetyl phosphate + H2O <=> Acetate + Orthophosphate (R00317, EC 3.6.1.7). Catalysed by acylphosphatase: K5I24_05285.
  Acetyl-CoA + Formate <=> Pyruvate. Acetyl-CoA + Formate <=> CoA + Pyruvate (R00212, EC 2.3.1.54). Catalysed by formate C-acetyltransferase: pflB (K5I24_02300).
  (S)-Malate <=> Pyruvate. (S)-Malate + NAD+ <=> Pyruvate + CO2 + NADH + H+ (R00214, EC 1.1.1.38). Catalysed by malate dehydrogenase (oxaloacetate-decarboxylating): K5I24_16205.
  Acetyl-CoA => Malonyl-CoA. ATP + Acetyl-CoA + HCO3- <=> ADP + Orthophosphate + Malonyl-CoA (R00742, EC 6.4.1.2). Catalysed by acetyl-CoA carboxylase, biotin carboxylase subunit: K5I24_12440; acetyl-CoA carboxylase biotin carboxyl carrier protein: accB (K5I24_12430).
  Acetyl-CoA <=> Acetate. Acetyl-CoA + Propanoate <=> Acetate + Propanoyl-CoA (R00928, EC 2.8.3.1). Catalysed by propionate CoA-transferase: K5I24_02870.
  Acetyl-CoA => alpha-Isopropylmalate. alpha-Isopropylmalate + CoA <=> Acetyl-CoA + 3-Methyl-2-oxobutanoic acid + H2O (R01213, EC 2.3.3.13). Catalysed by 2-isopropylmalate synthase: K5I24_00560.
  Oxaloacetate <=> Phosphoenolpyruvate. ATP + Oxaloacetate <=> ADP + Phosphoenolpyruvate + CO2 (R00341, EC 4.1.1.49). Catalysed by phosphoenolpyruvate carboxykinase (ATP): pckA (K5I24_04655).
  Phosphoenolpyruvate => Pyruvate. Nucleoside triphosphate + Pyruvate <=> NDP + Phosphoenolpyruvate (R02320, EC 2.7.1.40). Catalysed by pyruvate kinase: pyk.
  Oxaloacetate => Pyruvate. Oxaloacetate + 2 Sodium cation <=> Pyruvate + CO2 + 2 Sodium cation (R12212, EC 7.2.4.2). Catalysed by oxaloacetate decarboxylase (Na+ extruding) subunit alpha: K5I24_00600; carboxybiotin decarboxylase: K5I24_00595.
  (S)-Malate <=> Fumarate. (S)-Malate <=> Fumarate + H2O (R01082, EC 4.2.1.2). Catalysed by fumarate hydratase subunit alpha: K5I24_09720; fumarate hydratase subunit beta: K5I24_09715.
  Acetaldehyde <=> Acetyl-CoA. Acetaldehyde + CoA + NAD+ <=> Acetyl-CoA + NADH + H+ (R00228, EC 1.2.1.10). Catalysed by acetaldehyde dehydrogenase / alcohol dehydrogenase: adhE (K5I24_06705).
  Acetaldehyde <=> Acetate. Acetaldehyde + NAD+ + H2O <=> Acetate + NADH + H+ (R00710, EC 1.2.1.3). Catalysed by aldehyde dehydrogenase (NAD+): K5I24_07240.
  Ethanol <=> Acetaldehyde. Ethanol + NAD+ <=> Acetaldehyde + NADH + H+ (R00754, EC 1.1.1.1). Catalysed by acetaldehyde dehydrogenase / alcohol dehydrogenase: adhE.
  (R)-S-Lactoylglutathione => (R)-Lactate. (R)-S-Lactoylglutathione + H2O <=> Glutathione + (R)-Lactate (R01736, EC 3.1.2.6). Catalysed by hydroxyacylglutathione hydrolase: K5I24_03350.
  (R)-S-Lactoylglutathione <=> Methylglyoxal. (R)-S-Lactoylglutathione <=> Glutathione + Methylglyoxal (R02530, EC 4.4.1.5). Catalysed by lactoylglutathione lyase: K5I24_06555.

[Modules complete in this genome]
  Phosphate acetyltransferase-acetate kinase pathway, acetyl-CoA => acetate (M00579)
  Pyruvate oxidation, pyruvate => acetyl-CoA (M00307)
